Citric Acid Cycle in Halomonas saccharevitans CGMCC 1 6493
Subsystem of EMBL GEMs Halomonas saccharevitans CGMCC 1 6493, a genome-scale metabolic model of Halomonas saccharevitans CGMCC 1 6493. It holds 11 reactions and 18 genes.
The model file names no subsystems; reactions are grouped by the subsystem or pathway that their identifiers have in BiGG, VMH, KEGG or MetaCyc, so a group may be only a fragment of its pathway.

1. Oxoglutarate dehydrogenase (dihydrolipoamide S-succinyltransferase), EC 2.3.1.61
   CoA + S Succinyldihydrolipoamide → Succinyl-CoA + Dihydrolipoamide  (cytosol)
   Genes: WP_089847801.1

2. Succinyl-CoA synthetase (ADP-forming), EC 6.2.1.5
   ATP + CoA + Succinate ⇌ ADP + Phosphate + Succinyl-CoA  (cytosol)
   Genes: WP_089847805.1 and WP_089847807.1

3. Fumarase, EC 4.2.1.2
   Fumarate + H2O ⇌ L-Malate  (cytosol)
   Genes: WP_089848755.1 or WP_089850599.1

4. Malate dehydrogenase, EC 1.1.1.37
   L-Malate + NAD+ ⇌ H+ + NADH + Oxaloacetate  (cytosol)
   Genes: WP_089846559.1 or WP_089848467.1

5. Citrate synthase, EC 2.3.3.3
   Acetyl-CoA + H2O + Oxaloacetate → Citrate + CoA + H+  (cytosol)
   Genes: WP_089847791.1

6. Aconitase, EC 4.2.1.3
   Citrate ⇌ Isocitrate  (cytosol)
   Genes: WP_089848706.1 or WP_089850232.1

7. Aconitase (half-reaction B, Isocitrate hydro-lyase), EC 4.2.1.3
   Cis-Aconitate + H2O ⇌ Isocitrate  (cytosol)
   Genes: WP_089848706.1 or WP_089850232.1

8. Isocitrate dehydrogenase (NADP), EC 1.1.1.42
   Isocitrate + NADP+ ⇌ 2-Oxoglutarate + CO2 + NADPH  (cytosol)
   Genes: WP_089847859.1 or WP_089847861.1

9. 2-Oxogluterate dehydrogenase, EC 2.3.1.61
   2-Oxoglutarate + CoA + NAD+ → CO2 + NADH + Succinyl-CoA  (cytosol)
   Genes: WP_089847800.1 and WP_089847801.1 and WP_089847803.1

10. Aconitase (half-reaction A, Citrate hydro-lyase), EC 4.2.1.3
   Citrate ⇌ Cis-Aconitate + H2O  (cytosol)
   Genes: WP_089848706.1 or WP_089850232.1

11. Succinate dehydrogenase, EC 1.3.5.1
   FADH2 + Fumarate → FAD + Succinate  (cytosol)
   Genes: WP_089847793.1 and WP_089847795.1 and WP_089847797.1 and WP_089847799.1